Capsule polysaccharide biosynthesis in Ligilactobacillus agilis DSM 20509

Class: Capsule biogenesis. Proteins placed by automatic annotation (unreviewed entries).

Member: non-specific protein-tyrosine kinase (EC 2.7.10.2). Genes: FC14_GL000160 (A0A0R2A997)
  L-tyrosyl-[protein] + ATP = O-phospho-L-tyrosyl-[protein] + ADP + H(+) [RHEA:10596]
